Galactose metabolism in Chaetomium globosum CBS 148.51

Class: Carbohydrate metabolism. Proteins placed by automatic annotation (unreviewed entries).

Member: galactokinase (EC 2.7.1.6). Genes: CHGG_05015 (Q2GZN1)
  alpha-D-galactose + ATP = alpha-D-galactose 1-phosphate + ADP + H(+) [RHEA:13553]
Member: UDP-glucose--hexose-1-phosphate uridylyltransferase (EC 2.7.7.12). Genes: CHGG_04241 (Q2H1V5)
  alpha-D-galactose 1-phosphate + UDP-alpha-D-glucose = alpha-D-glucose 1-phosphate + UDP-alpha-D-galactose [RHEA:13989]
Member: UDP-glucose 4-epimerase (EC 5.1.3.2). Genes: CHGG_04003 (Q2H2J3)
  UDP-alpha-D-glucose = UDP-alpha-D-galactose [RHEA:22168]
